Heme O biosynthesis in Streptomyces murinus

Class: Porphyrin-containing compound metabolism. Proteins placed by automatic annotation (unreviewed entries).

Sub-pathway: heme O from protoheme
Step 1 of 1: heme o synthase (EC 2.5.1.141). Genes: ctaB (HDA42_002114, A0A7W3RKD5)
  heme b + (2E,6E)-farnesyl diphosphate + H2O = Fe(II)-heme o + diphosphate [RHEA:28070]
